Protoheme biosynthesis in Rhizobium pisi

Class: Porphyrin-containing compound metabolism. Proteins placed by automatic annotation (unreviewed entries).

Sub-pathway: protoheme from protoporphyrin-IX
Step 1 of 1: protoporphyrin ferrochelatase (EC 4.98.1.1); coproporphyrin ferrochelatase (EC 4.99.1.9). Genes: hemH (FHS26_004190, A0A3R9B1K1)
  heme b + 2 H(+) = protoporphyrin IX + Fe(2+) [RHEA:22584]
  Fe-coproporphyrin III + 2 H(+) = coproporphyrin III + Fe(2+) [RHEA:49572]
